Organism: Ruegeria faecimaris. Proteins placed by automatic annotation (unreviewed entries).

Member: thymidylate synthase (FAD) (EC 2.1.1.148). Genes: thyX (SAMN06265380_101115, A0A521AGY6)
  dUMP + (6R)-5,10-methylene-5,6,7,8-tetrahydrofolate + NADPH + H(+) = dTMP + (6S)-5,6,7,8-tetrahydrofolate + NADP(+) [RHEA:29043]

Pathway: dTTP biosynthesis (pyrimidine metabolism) in Ruegeria faecimaris.
